Pathway: Pyrimidine metabolism - Dictyoglomus thermophilum
KEGG pathway dth00240
Organism: Dictyoglomus thermophilum (Prokaryotes > Bacteria > Dictyoglomota > Dictyoglomus)
Derived from the reference map by orthology, which does not show that the pathway is active here.
Class: Metabolism > Nucleotide metabolism

De novo pyrimidine biosynthesis, glutamine (+ PRPP) => UMP (module M00051, partly present)
1. L-Glutamine => Carbamoyl phosphate. 2 ATP + L-Glutamine + HCO3- + H2O <=> 2 ADP + Orthophosphate + L-Glutamate + Carbamoyl phosphate (R00575, EC 6.3.5.5). Catalysed by carbamoyl-phosphate synthase large subunit: carB (DICTH_1672); carbamoyl-phosphate synthase small subunit: carA (DICTH_1673).
2. Carbamoyl phosphate => N-Carbamoyl-L-aspartate. Carbamoyl phosphate + L-Aspartate <=> Orthophosphate + N-Carbamoyl-L-aspartate (R01397, EC 2.1.3.2). Catalysed by aspartate carbamoyltransferase catalytic subunit: pyrB (DICTH_1465).
3. N-Carbamoyl-L-aspartate <=> (S)-Dihydroorotate. (S)-Dihydroorotate + H2O <=> N-Carbamoyl-L-aspartate (R01993, EC 3.5.2.3). Catalysed by dihydroorotase: DICTH_1464.
4. (S)-Dihydroorotate <=> Orotate. (S)-Dihydroorotate + Fumarate <=> Orotate + Succinate (R01867, EC 1.3.98.1). Catalysed by dihydroorotate dehydrogenase (fumarate): DICTH_0323. Alternatively: (S)-Dihydroorotate + NAD+ <=> Orotate + H+ + NADH (R01869, EC 1.3.1.14). Catalysed by dihydroorotate dehydrogenase electron transfer subunit: DICTH_1463; dihydroorotate dehydrogenase (NAD+) catalytic subunit: DICTH_1462.
5. Orotate + 5-Phospho-alpha-D-ribose 1-diphosphate <=> Orotidine 5'-phosphate. Orotidine 5'-phosphate + Diphosphate <=> Orotate + 5-Phospho-alpha-D-ribose 1-diphosphate (R01870, EC 2.4.2.10). Catalysed by orotate phosphoribosyltransferase: pyrE (DICTH_0774).
6. Orotidine 5'-phosphate => UMP. Orotidine 5'-phosphate <=> UMP + CO2 (R00965, EC 4.1.1.23). Catalysed by orotidine-5'-phosphate decarboxylase: pyrF (DICTH_1461).

Pyrimidine deoxyribonucleotide biosynthesis, UDP => dTTP (module M00938, partly present)
1. UDP => dUDP. dUDP + Thioredoxin disulfide + H2O <=> Thioredoxin + UDP (R02018, EC 1.17.4.1). Catalysed by ribonucleoside-diphosphate reductase alpha chain: DICTH_1274.
2. dUDP <=> dUTP. Reaction R02331. No gene is listed for this step.
3. dUTP => dUMP. dUTP + H2O <=> dUMP + Diphosphate (R02100, EC 3.6.1.23). Catalysed by dUTP diphosphatase: DICTH_0673.
4. dUMP => dTMP. 5,10-Methylenetetrahydrofolate + dUMP + NADPH + H+ <=> Tetrahydrofolate + dTMP + NADP+ (R06613, EC 2.1.1.148). Catalysed by thymidylate synthase (FAD): thyX (DICTH_0644).
5. dTMP => dTDP. ATP + dTMP <=> ADP + dTDP (R02094, EC 2.7.4.9). Catalysed by dTMP kinase: tmk (DICTH_0630).
6. dTDP <=> dTTP. Reaction R02093. No gene is listed for this step.

Pyrimidine ribonucleotide biosynthesis, UMP => UDP/UTP,CDP/CTP (module M00052, partly present)
1. UMP <=> UDP. ATP + UMP <=> ADP + UDP (R00158, EC 2.7.4.22). Catalysed by uridylate kinase: pyrH (DICTH_1076).
2. UDP <=> UTP. Reaction R00156. No gene is listed for this step.
3. UTP => CTP. ATP + UTP + Ammonia <=> ADP + Orthophosphate + CTP (R00571, EC 6.3.4.2). Catalysed by CTP synthase: pyrG (DICTH_1209). Alternatively: ATP + UTP + L-Glutamine + H2O <=> ADP + Orthophosphate + CTP + L-Glutamate (R00573, EC 6.3.4.2). Catalysed by CTP synthase: pyrG.
4. CTP <=> CDP. Reaction R00570. No gene is listed for this step.

Further reactions
* Uracil => UMP. UMP + Diphosphate <=> Uracil + 5-Phospho-alpha-D-ribose 1-diphosphate (R00966, EC 2.4.2.9). Catalysed by uracil phosphoribosyltransferase: upp (DICTH_0653); pyrimidine operon attenuation protein / uracil phosphoribosyltransferase: DICTH_1466.
* UMP => Uridine. UMP + H2O <=> Uridine + Orthophosphate (R00963, EC 3.1.3.5). Catalysed by 5'/3'-nucleotidase: surE (DICTH_0980).
* Uridine => UMP. ATP + Uridine <=> ADP + UMP (R00964, EC 2.7.1.48). Catalysed by uridine kinase: DICTH_1732.
* Uridine => UMP. UTP + Uridine <=> UDP + UMP (R00967). Catalysed by uridine kinase: DICTH_1732.
* Uridine => UMP. GTP + Uridine <=> GDP + UMP (R00968, EC 2.7.1.48). Catalysed by uridine kinase: DICTH_1732.
* Uridine => UMP. ITP + Uridine <=> IDP + UMP (R00970). Catalysed by uridine kinase: DICTH_1732.
* Uridine <=> Uracil. Uridine + Orthophosphate <=> Uracil + alpha-D-Ribose 1-phosphate (R01876, EC 2.4.2.2). Catalysed by pyrimidine-nucleoside phosphorylase: DICTH_1361.
* Uridine => UMP. dGTP + Uridine <=> dGDP + UMP (R01880). Catalysed by uridine kinase: DICTH_1732.
* Uridine => UMP. dTTP + Uridine <=> dTDP + UMP (R02097). Catalysed by uridine kinase: DICTH_1732.
* Uridine => UMP. dCTP + Uridine <=> dCDP + UMP (R02327). Catalysed by uridine kinase: DICTH_1732.
* Uridine => UMP. dUTP + Uridine <=> dUDP + UMP (R02332). Catalysed by uridine kinase: DICTH_1732.
* dUMP => dUDP. ATP + dUMP <=> ADP + dUDP (R02098, EC 2.7.4.9). Catalysed by dTMP kinase: tmk.
* dUMP => Deoxyuridine. dUMP + H2O <=> Deoxyuridine + Orthophosphate (R02102, EC 3.1.3.5). Catalysed by 5'/3'-nucleotidase: surE.
* Deoxyuridine => dUMP. ATP + Deoxyuridine <=> ADP + dUMP (R02099, EC 2.7.1.21). Catalysed by thymidine kinase: tdk (DICTH_0645).
* Deoxyuridine <=> Uracil. Deoxyuridine + Orthophosphate <=> Uracil + 2-Deoxy-D-ribose 1-phosphate (R02484, EC 2.4.2.2). Catalysed by pyrimidine-nucleoside phosphorylase: DICTH_1361.
* dTMP => Thymidine. dTMP + H2O <=> Thymidine + Orthophosphate (R01569, EC 3.1.3.5). Catalysed by 5'/3'-nucleotidase: surE.
* Thymidine => dTMP. ATP + Thymidine <=> ADP + dTMP (R01567, EC 2.7.1.21). Catalysed by thymidine kinase: tdk.
* Thymidine <=> Thymine + 2-Deoxy-D-ribose 1-phosphate. Thymidine + Orthophosphate <=> Thymine + 2-Deoxy-D-ribose 1-phosphate (R01570, EC 2.4.2.2). Catalysed by pyrimidine-nucleoside phosphorylase: DICTH_1361.
* dTTP => dTMP. dTTP + H2O <=> dTMP + Diphosphate (R11323, EC 3.6.1.-). Catalysed by nucleoside triphosphate pyrophosphatase: maf (DICTH_1299).
* UTP => UMP. UTP + H2O <=> UMP + Diphosphate (R00662, EC 3.6.1.-). Catalysed by nucleoside triphosphate pyrophosphatase: maf.
* UTP => dUTP. UTP + Formate <=> dUTP + CO2 + H2O (R11635, EC 1.1.98.6). Catalysed by ribonucleoside-triphosphate reductase (formate): nrdD (DICTH_1590).
* CTP => CMP. CTP + H2O <=> CMP + Diphosphate (R00515, EC 3.6.1.-). Catalysed by nucleoside triphosphate pyrophosphatase: maf.
* Cytosine <=> Cytidine. Cytidine + Orthophosphate <=> Cytosine + alpha-D-Ribose 1-phosphate (R02296, EC 2.4.2.2). Catalysed by pyrimidine-nucleoside phosphorylase: DICTH_1361.
* Cytidine => CMP. ATP + Cytidine <=> ADP + CMP (R00513, EC 2.7.1.48). Catalysed by uridine kinase: DICTH_1732.
* CMP => Cytidine. CMP + H2O <=> Cytidine + Orthophosphate (R00511, EC 3.1.3.5). Catalysed by 5'/3'-nucleotidase: surE.
* Cytidine => CMP. UTP + Cytidine <=> UDP + CMP (R00516). Catalysed by uridine kinase: DICTH_1732.
* CDP => dCDP. dCDP + Thioredoxin disulfide + H2O <=> Thioredoxin + CDP (R02024, EC 1.17.4.1). Catalysed by ribonucleoside-diphosphate reductase alpha chain: DICTH_1274.
* dCMP => Deoxycytidine. dCMP + H2O <=> Deoxycytidine + Orthophosphate (R01664, EC 3.1.3.5). Catalysed by 5'/3'-nucleotidase: surE.
* Deoxycytidine => Deoxyuridine. Deoxycytidine + H2O <=> Deoxyuridine + Ammonia (R02485, EC 3.5.4.5). Catalysed by cytidine deaminase: cdd (DICTH_1208).
* dCTP => dUTP. dCTP + H2O <=> dUTP + Ammonia (R02325, EC 3.5.4.13). Catalysed by dCTP deaminase: dcd (DICTH_1754).
* Cytidine => CMP. GTP + Cytidine <=> GDP + CMP (R00517, EC 2.7.1.48). Catalysed by uridine kinase: DICTH_1732.
* Cytidine => CMP. dATP + Cytidine <=> dADP + CMP (R01548). Catalysed by uridine kinase: DICTH_1732.
* Cytidine => Uridine. Cytidine + H2O <=> Uridine + Ammonia (R01878, EC 3.5.4.5). Catalysed by cytidine deaminase: cdd.
* Cytidine => CMP. dGTP + Cytidine <=> dGDP + CMP (R02091). Catalysed by uridine kinase: DICTH_1732.
* Cytidine => CMP. dCTP + Cytidine <=> dCDP + CMP (R02371). Catalysed by uridine kinase: DICTH_1732.
* Cytidine => CMP. dUTP + Cytidine <=> dUDP + CMP (R02372). Catalysed by uridine kinase: DICTH_1732.
* CTP => dCTP. CTP + Formate <=> dCTP + CO2 + H2O (R11636, EC 1.1.98.6). Catalysed by ribonucleoside-triphosphate reductase (formate): nrdD.
* 2',3'-Cyclic UMP => 3'-UMP. 2',3'-Cyclic UMP + H2O <=> 3'-UMP (R03538, EC 3.1.4.16). Catalysed by 2',3'-cyclic-nucleotide 2'-phosphodiesterase: DICTH_0641.
* 3'-UMP => Uridine. 3'-UMP + H2O <=> Uridine + Orthophosphate (R01877, EC 3.1.3.6). Catalysed by 5'/3'-nucleotidase: surE.
* 2',3'-Cyclic CMP => 3'-CMP. 2',3'-Cyclic CMP + H2O <=> 3'-CMP (R03929, EC 3.1.4.16). Catalysed by 2',3'-cyclic-nucleotide 2'-phosphodiesterase: DICTH_0641.
* 3'-CMP => Cytidine. 3'-CMP + H2O <=> Cytidine + Orthophosphate (R02370, EC 3.1.3.6). Catalysed by 5'/3'-nucleotidase: surE.

Compounds on the reference map, across all species
UDP; DNA; RNA; CMP; CTP; L-Glutamine; UTP; Urea; beta-Alanine; UMP; Uracil; CDP; 5-Phospho-alpha-D-ribose 1-diphosphate; Carbamoyl phosphate; Thymine; Thymidine; 3-Oxopropanoate; dCMP; Orotate; Uridine; (S)-Dihydroorotate; dTDP; dTMP; dUMP; Cytosine; Malonate; 5,6-Dihydrouracil; N-Carbamoyl-L-aspartate; dCTP; dTTP; dUTP; Cytidine; Deoxyuridine; 2-Deoxy-D-ribose 1-phosphate; dCDP; Barbiturate; Deoxycytidine; 3',5'-Cyclic CMP; 3-Hydroxypropanoate; Orotidine 5'-phosphate; Pseudouridine 5'-phosphate; (R)-3-Amino-2-methylpropanoate; dUDP; 3'-UMP; Carbamate; Pseudouridine; Methylmalonate; 2',3'-Cyclic CMP; 2',3'-Cyclic UMP; 5-Methylcytosine; 3-Ureidopropionate; 5-Hydroxymethyldeoxycytidylate; 5-Methylbarbiturate; 3'-CMP; P1,P4-Bis(5'-uridyl) tetraphosphate; 2'-Deoxy-5-hydroxymethylcytidine-5'-diphosphate; 2'-Deoxy-5-hydroxymethylcytidine-5'-triphosphate; 3-Oxo-3-ureidopropanoate; (Z)-3-Ureidoacrylate peracid; (Z)-3-Peroxyaminoacrylate; Aminoacrylate; Ureidoacrylate; 3-Oxo-3-ureidoisobutyrate; (R)-5,6-Dihydrothymine; (R)-3-Ureidoisobutyrate; 3',5'-Cyclic UMP

Related pathways
* Pentose phosphate pathway; Arginine biosynthesis; Alanine, aspartate and glutamate metabolism; Valine, leucine and isoleucine degradation
